Guanine degradation in Lachancea nothofagi CBS 11611

Class: Purine metabolism. Proteins placed by automatic annotation (unreviewed entries).

Sub-pathway: xanthine from guanine
Step 1 of 1: guanine deaminase (EC 3.5.4.3). Genes: LANO_0C07844G (A0A1G4J8W4)
  guanine + H2O + H(+) = xanthine + NH4(+) [RHEA:14665]
